Subunit: ATP4A
Organism: Homo sapiens

Predicted complexes listed under this subunit:
- ATP4A, ZNF488 [hu.MAP3]
- LIPC, ATP4A, TTC7A [hu.MAP3]
- KLK8, ATP4A, ZNF488 [hu.MAP3]
- KLK8, ATP4A [hu.MAP2, hu.MAP3]